Sphingolipid metabolism in Rhamnella rubrinervis

Class: Lipid metabolism. Proteins placed by automatic annotation (unreviewed entries).

Member: serine C-palmitoyltransferase (EC 2.3.1.50). Genes: FNV43_RR21277 (A0A8K0DWD1)
  L-serine + hexadecanoyl-CoA + H(+) = 3-oxosphinganine + CO2 + CoA [RHEA:14761]
Other members. Genes: FNV43_RR12387 (A0A8K0H7E1), FNV43_RR16889 (A0A8K0MDZ9)
